EMBL GEMs Nocardia speluncae NBRC 108251: Alanine and Aspartate Metabolism
Organism: Nocardia speluncae NBRC 108251
5 reactions and 12 genes.
The model file names no subsystems; reactions are grouped by the subsystem or pathway that their identifiers have in BiGG, VMH, KEGG or MetaCyc, so a group may be only a fragment of its pathway.

- L-Alanine <=> D-Alanine in the cytosol. Alanine racemase (EC 5.1.1.1), encoded by WP_068042970.1.
- 2-Oxoglutarate + L-Alanine <=> L-Glutamate + Pyruvate in the cytosol. L-alanine transaminase (EC 2.6.1.2), encoded by WP_068043305.1 or WP_068044010.1.
- 2-Oxoglutarate + L-Aspartate <=> L-Glutamate + Oxaloacetate in the cytosol. Aspartate transaminase (EC 2.6.1.1), encoded by WP_068041339.1 or WP_068041902.1 or WP_068043305.1 or WP_068045204.1 or WP_068049582.1 or WP_084471341.1.
- L-Aspartate + ATP + L-Glutamine + H2O => AMP + L-Asparagine + L-Glutamate + H+ + Diphosphate in the cytosol. Asparagine synthase (glutamine-hydrolysing) (EC 6.3.5.4), encoded by WP_068038987.1 or WP_068041710.1.
- L-Aspartate + H2O + O2 => Hydrogen peroxide + Ammonium + Oxaloacetate in the cytosol. L-aspartate oxidase (EC 1.4.3.2), encoded by WP_068035564.1 or WP_084470835.1.